Protein modification > phosphorylation > TKL protein kinase superfamily > protein kinase (LysM)
Zoysia japonica ssp. nagirizaki, MapMan bin assignment (PLAZA 5.0)

Identifier: 18.4.1.21
Parent bin: Protein modification > phosphorylation > TKL protein kinase superfamily

Genes assigned to this bin (6):
- Zjn_sc00003.1.g07640.1.am.mk
- Zjn_sc00007.1.g00710.1.am.mk
- Zjn_sc00045.1.g01740.1.am.mk
- Zjn_sc00069.1.g01230.1.am.mk
- Zjn_sc00086.1.g02070.1.am.mk
- Zjn_sc00087.1.g00340.1.am.mk
